# Atp8b2
Organism: Rattus norvegicus (translated from human by orthology)
Identifier: A0A8I5Y9D1

Regulation collected from pathway and interaction resources:
Foxp3 regulates transcription of Atp8b2 [HTRIdb; PMID 20554955]
Binding partners, no direction known: A6HC62 [HINT, IntAct; PMID 20947505, 20961850]; Cdc50a [HINT, IntAct; PMID 20947505, 20961850]